Target: PCNX3
Organism: Homo sapiens
Evidence: text mining, prediction, high-throughput screens or automatic expansion of pathway diagrams; not curated as such by hand
Identifier: Q9H6A9
Protein name: Pecanex-like protein 3

Text-mined or predicted regulation:
- Transcription factors without a cited paper, each regulates transcription of PCNX3: CEBPA, E2F1, EGR1, ESR1, ETS1, FOS, HNF4A, SOX2, STAT1, TFAP2C, ZNF263 [PAZAR, DoRothEA confidence D]; CTCF [HOCOMOCO, JASPAR, PAZAR, DoRothEA confidence C]; E2F4 [ARACNe-GTEx, PAZAR, DoRothEA confidence D]; IRF3, NR2C2, SREBF2 [ReMap, DoRothEA confidence D]